Protein modification > glycosylation > N-linked glycosylation > dolichol-phosphate-linked oligosaccharide precursor assembly > alpha-1,3-mannosyltransferase (ALG3)
Digitaria exilis, MapMan bin assignment (PLAZA 5.0)

Identifier: 18.1.1.4.7
Parent bin: Protein modification > glycosylation > N-linked glycosylation > dolichol-phosphate-linked oligosaccharide precursor assembly

Genes assigned to this bin (1):
- Dexi5B01G0005190
